Organism: Setaria italica
Source: MapMan bin assignment (PLAZA 5.0)

Genes assigned to this bin (1):
- Seita.9G316900

MapMan bin: Photosynthesis > calvin cycle > ribulose-1,5-bisphosphat carboxylase/oxygenase (RuBisCo) activity > RuBisCo assembly > auxiliary co-chaperone (CPN10)
Identifier: 1.2.1.2.3
Parent bin: Photosynthesis > calvin cycle > ribulose-1,5-bisphosphat carboxylase/oxygenase (RuBisCo) activity > RuBisCo assembly
